Phenylalanine metabolism - Paraburkholderia sp. SOS3
KEGG pathway para00360
Organism: Paraburkholderia sp. SOS3 (Prokaryotes > Bacteria > Betaproteobacteria > Paraburkholderia)
Projected from a reference pathway through KEGG orthologs, so not all of it need apply to this organism.
Only part of this genome's gene assignments is listed here.
Class: Metabolism > Amino acid metabolism

[Phenylacetate degradation, phenylaxetate => acetyl-CoA/succinyl-CoA (module M00878, partly present)]
1. Phenylacetic acid => Phenylacetyl-CoA. ATP + Phenylacetic acid + CoA <=> AMP + Diphosphate + Phenylacetyl-CoA (R02539, EC 6.2.1.30). Catalysed by phenylacetate-CoA ligase: BTO02_18440.
2. Phenylacetyl-CoA => 2-(1,2-Epoxy-1,2-dihydrophenyl)acetyl-CoA. Phenylacetyl-CoA + Oxygen + NADPH + H+ <=> 2-(1,2-Epoxy-1,2-dihydrophenyl)acetyl-CoA + H2O + NADP+ (R09838, EC 1.14.13.149). Catalysed by ring-1,2-phenylacetyl-CoA epoxidase subunit PaaA: BTO02_19285; ring-1,2-phenylacetyl-CoA epoxidase subunit PaaB: BTO02_19290; ring-1,2-phenylacetyl-CoA epoxidase subunit PaaC: BTO02_19295.
3. 2-(1,2-Epoxy-1,2-dihydrophenyl)acetyl-CoA <=> 2-Oxepin-2(3H)-ylideneacetyl-CoA (R09837, EC 5.3.3.18). Catalysed by 2-(1,2-epoxy-1,2-dihydrophenyl)acetyl-CoA isomerase: BTO02_18430.
4. 2-Oxepin-2(3H)-ylideneacetyl-CoA => 3-Oxo-5,6-dehydrosuberyl-CoA semialdehyde. Reaction R09836.
5. 3-Oxo-5,6-dehydrosuberyl-CoA semialdehyde => 3-Oxo-5,6-dehydrosuberyl-CoA. Reaction R09820.
6. 3-Oxo-5,6-dehydrosuberyl-CoA => 5-Carboxy-2-pentenoyl-CoA. 3-Oxo-5,6-dehydrosuberyl-CoA + CoA <=> 5-Carboxy-2-pentenoyl-CoA + Acetyl-CoA (R09839, EC 2.3.1.223). Catalysed by 2-(1,2-epoxy-1,2-dihydrophenyl)acetyl-CoA isomerase: BTO02_18430.
7. 5-Carboxy-2-pentenoyl-CoA => (3S)-3-Hydroxyadipyl-CoA. 5-Carboxy-2-pentenoyl-CoA + H2O <=> (3S)-3-Hydroxyadipyl-CoA (R06942, EC 4.2.1.17). Catalysed by enoyl-CoA hydratase: BTO02_18420.
8. (3S)-3-Hydroxyadipyl-CoA => 3-Oxoadipyl-CoA. (3S)-3-Hydroxyadipyl-CoA + NAD+ <=> 3-Oxoadipyl-CoA + NADH + H+ (R06941, EC 1.1.1.157). Catalysed by 3-hydroxybutyryl-CoA dehydrogenase: BTO02_14255.
9. 3-Oxoadipyl-CoA => Succinyl-CoA. Reaction R00829.

[Further reactions]
  trans-Cinnamate => cis-3-(3-Carboxyethenyl)-3,5-cyclohexadiene-1,2-diol. trans-Cinnamate + Oxygen + NADH + H+ <=> cis-3-(3-Carboxyethenyl)-3,5-cyclohexadiene-1,2-diol + NAD+ (R06783, EC 1.14.12.19). Catalysed by 3-phenylpropionate/trans-cinnamate dioxygenase ferredoxin reductase component: BTO02_26020.
  Phenylpropanoate => cis-3-(Carboxy-ethyl)-3,5-cyclo-hexadiene-1,2-diol. Phenylpropanoate + Oxygen + NADH + H+ <=> cis-3-(Carboxy-ethyl)-3,5-cyclo-hexadiene-1,2-diol + NAD+ (R06782, EC 1.14.12.19). Catalysed by 3-phenylpropionate/trans-cinnamate dioxygenase ferredoxin reductase component: BTO02_26020.
  Phenyllactate <=> Phenylpyruvate. Phenyllactate + NAD+ <=> Phenylpyruvate + NADH + H+ (R01370, EC 1.1.1.237). Catalysed by hydroxycarboxylate dehydrogenase B: BTO02_06355.
  Phenylpyruvate <=> L-Phenylalanine. L-Phenylalanine + 2-Oxoglutarate <=> Phenylpyruvate + L-Glutamate (R00694, EC 2.6.1.57, 2.6.1.9). Catalysed by histidinol-phosphate aminotransferase: BTO02_02645, BTO02_15700, BTO02_18780; aromatic-amino-acid transaminase: BTO02_14115.
  D-Phenylalanine => Phenylpyruvate. D-Phenylalanine + H2O + Quinone <=> Phenylpyruvate + Ammonia + Hydroquinone (R01374, EC 1.4.5.1). Catalysed by D-amino-acid dehydrogenase: BTO02_15600, BTO02_18870.
  Phenylpyruvate => 2-Hydroxyphenylacetate. Phenylpyruvate + Oxygen <=> 2-Hydroxyphenylacetate + CO2 (R01372, EC 1.13.11.27). Catalysed by 4-hydroxyphenylpyruvate dioxygenase: BTO02_19325.
  2-Phenylacetamide => Phenylacetic acid. 2-Phenylacetamide + H2O <=> Phenylacetic acid + Ammonia (R02540, EC 3.5.1.4). Catalysed by amidase: BTO02_01530, amiE (BTO02_05650), amiE (BTO02_25220), BTO02_25870, BTO02_26740, BTO02_29190, BTO02_29195, BTO02_30655.
  Phenyllactate <=> Phenylpyruvate. Phenyllactate + NADP+ <=> Phenylpyruvate + NADPH + H+ (R01371, EC 1.1.1.237). Catalysed by hydroxycarboxylate dehydrogenase B: BTO02_06355.
